L-kynurenine degradation in Streptomyces odorifer

Class: Amino-acid degradation. Proteins placed by automatic annotation (unreviewed entries).

Sub-pathway: L-alanine and anthranilate from L-kynurenine
Step 1 of 1: kynureninase (EC 3.7.1.3). Genes: kynU (G6W59_16910, A0A7Y6CAK8)
  L-kynurenine + H2O = anthranilate + L-alanine + H(+) [RHEA:16813]
  3-hydroxy-L-kynurenine + H2O = 3-hydroxyanthranilate + L-alanine + H(+) [RHEA:25143]
